# Benzoate degradation - Shewanella denitrificans
KEGG pathway sdn00362
Organism: Shewanella denitrificans (Prokaryotes > Bacteria > other Gammaproteobacteria > Shewanella)
Derived from the reference map by orthology, which does not show that the pathway is active here.
Class: Metabolism > Xenobiotics biodegradation and metabolism

Reactions:
  Cyclohexane-1-carboxylate => trans-4-Hydroxycyclohexanecarboxylate. Cyclohexane-1-carboxylate + 2 Reduced ferredoxin + Oxygen + 2 H+ <=> trans-4-Hydroxycyclohexanecarboxylate + 2 Oxidized ferredoxin + H2O (R13327, EC 1.14.15.40). Catalysed by ferredoxin, 2Fe-2S: Sden_1463.
  4-Hydroxy-2-oxopentanoate => Acetaldehyde + Pyruvate. Acetaldehyde + Pyruvate <=> 4-Hydroxy-2-oxopentanoate (R00750, EC 4.1.3.39). Catalysed by 4-hydroxy 2-oxovalerate aldolase: Sden_2668.
  2-Hydroxymuconate <=> gamma-Oxalocrotonate (R03966, EC 5.3.2.6). Catalysed by 4-oxalocrotonate tautomerase: Sden_0762.
  3-Oxoadipyl-CoA => Succinyl-CoA + Acetyl-CoA. Succinyl-CoA + Acetyl-CoA <=> CoA + 3-Oxoadipyl-CoA (R00829, EC 2.3.1.16). Catalysed by acetyl-CoA acyltransferase: Sden_0014, Sden_1529.
  3-Hydroxypimeloyl-CoA => 3-Oxopimeloyl-CoA. 3-Hydroxypimeloyl-CoA + NAD+ <=> 3-Oxopimeloyl-CoA + NADH + H+ (R05305, EC 1.1.1.35). Catalysed by 3-hydroxyacyl-CoA dehydrogenase / enoyl-CoA hydratase / 3-hydroxybutyryl-CoA epimerase: Sden_1530; 3-hydroxyacyl-CoA dehydrogenase / enoyl-CoA hydratase / 3-hydroxybutyryl-CoA epimerase / enoyl-CoA isomerase: Sden_0015.
  3-Oxopimeloyl-CoA => Glutaryl-CoA. 3-Oxopimeloyl-CoA + CoA <=> Glutaryl-CoA + Acetyl-CoA (R05586, EC 2.3.1.16). Catalysed by acetyl-CoA acyltransferase: Sden_0014, Sden_1529.
  Glutaryl-CoA => Crotonoyl-CoA. Glutaryl-CoA + Electron-transferring flavoprotein <=> Crotonoyl-CoA + Reduced electron-transferring flavoprotein + CO2 (R02488, EC 1.3.8.6). Catalysed by glutaryl-CoA dehydrogenase: Sden_3018.
  Crotonoyl-CoA => (S)-3-Hydroxybutanoyl-CoA. (S)-3-Hydroxybutanoyl-CoA <=> Crotonoyl-CoA + H2O (R03026, EC 4.2.1.17). Catalysed by 3-hydroxyacyl-CoA dehydrogenase / enoyl-CoA hydratase / 3-hydroxybutyryl-CoA epimerase: Sden_1530; 3-hydroxyacyl-CoA dehydrogenase / enoyl-CoA hydratase / 3-hydroxybutyryl-CoA epimerase / enoyl-CoA isomerase: Sden_0015.
  Acetoacetyl-CoA => Acetyl-CoA. 2 Acetyl-CoA <=> CoA + Acetoacetyl-CoA (R00238, EC 2.3.1.16, 2.3.1.9). Catalysed by acetyl-CoA C-acetyltransferase: Sden_1943; acetyl-CoA acyltransferase: Sden_0014, Sden_1529.

Compounds on the reference map, across all species:
Pyruvate; Acetyl-CoA; Oxaloacetate; Acetaldehyde; Catechol; Succinyl-CoA; Phenol; 4-Hydroxybenzoate; Benzoate; 2,3-Dihydroxybenzoate; 3,4-Dihydroxybenzoate; Acetoacetyl-CoA; Benzoyl-CoA; Glutaryl-CoA; Hydroquinone; 3-Hydroxybenzoate; 2-Hydroxy-2,4-pentadienoate; 2,5-Dihydroxybenzoate; 2-Hydroxymuconate semialdehyde; 3-Oxoadipate; Crotonoyl-CoA; Pimeloyl-CoA; (S)-3-Hydroxybutanoyl-CoA; 3-Carboxy-cis,cis-muconate; 2-Carboxy-2,5-dihydro-5-oxofuran-2-acetate; Benzene; 2-Maleylacetate; 3-Oxoadipyl-CoA; Glutaconyl-1-CoA; cis,cis-Muconate; 2-Hydroxymuconate; 4-Methoxybenzoate; Benzene-1,2,4-triol; 4-Hydroxybenzoyl-CoA; gamma-Oxalocrotonate; 2-Oxo-2,3-dihydrofuran-5-acetate; 4-Hydroxy-2-oxopentanoate; 2-Pyrone-4,6-dicarboxylate; 3-Hydroxy-cis,cis-muconate; cis-1,2-Dihydrobenzene-1,2-diol; 4-Carboxy-4-hydroxy-2-oxoadipate; (1E,3E)-4-Hydroxybuta-1,3-diene-1,2,4-tricarboxylate; (1E)-4-Oxobut-1-ene-1,2,4-tricarboxylate; 3-Carboxy-2-hydroxymuconate semialdehyde; 4-Carboxy-2-hydroxymuconate semialdehyde; 3-Carboxy-2,5-dihydro-5-oxofuran-2-acetate; 2-Hydroxy-2-hydropyrone-4,6-dicarboxylate; Parapyruvate; 4-Methylene-2-oxoglutarate; (1R,6S)-1,6-Dihydroxycyclohexa-2,4-diene-1-carboxylate; Cyclohexa-1,5-diene-1-carbonyl-CoA; 2-Aminobenzenesulfonate; 3-Sulfocatechol; 3-Hydroxypimeloyl-CoA; 3-Oxopimeloyl-CoA; 6-Carboxyhex-2-enoyl-CoA; 6-Hydroxycyclohex-1-ene-1-carbonyl-CoA; Cyclohexa-2,5-diene-1-carbonyl-CoA; Cyclohexa-1,4-diene-1-carbonyl-CoA; Cyclohex-1-ene-1-carbonyl-CoA; 2-Hydroxycyclohexane-1-carbonyl-CoA; 2-Oxocyclohexane-1-carbonyl-CoA; 6-Oxocyclohex-1-ene-1-carbonyl-CoA; Cyclohexane-1-carboxylate; Cyclohexane-1-carbonyl-CoA; (S)-5-Oxo-2,5-dihydrofuran-2-acetate
